Pyridoxal 5'-phosphate salvage in Pontibacter indicus

Class: Cofactor metabolism. Proteins placed by automatic annotation (unreviewed entries).

Sub-pathway: pyridoxal 5'-phosphate from pyridoxine 5'-phosphate
Step 1 of 1: pyridoxal 5'-phosphate synthase (EC 1.4.3.5). Genes: pdxH (SAMN05444128_0866, A0A1R3WR74)
  pyridoxine 5'-phosphate + O2 = pyridoxal 5'-phosphate + H2O2 [RHEA:15149]
  pyridoxamine 5'-phosphate + O2 + H2O = pyridoxal 5'-phosphate + H2O2 + NH4(+) [RHEA:15817]
